MapMan bin: RNA processing > organelle machineries > RNA editing > plastidial RNA editing > CP31 RNA editing factor
Species: Arabidopsis thaliana
Database: MapMan bin assignment (Mercator4 X4, Ensembl Plants 39)
Identifier: 16.10.3.4.17
Parent bin: RNA processing > organelle machineries > RNA editing > plastidial RNA editing

Genes assigned to this bin (2):
- RBP31 (31-kDa RNA binding protein)
- CP31B (chloroplast RNA-binding protein 31B)
